Organism: Charadrius vociferus. Proteins placed by automatic annotation (unreviewed entries).

Member: glutathione gamma-glutamate hydrolase (EC 3.4.19.13); gamma-glutamyltransferase (EC 2.3.2.2). Genes: N301_16785 (A0A0A0B0W6)
  glutathione + H2O = L-cysteinylglycine + L-glutamate [RHEA:28807]
  an N-terminal (5-L-glutamyl)-[peptide] + an alpha-amino acid = 5-L-glutamyl amino acid + an N-terminal L-alpha-aminoacyl-[peptide] [RHEA:23904]
  an S-substituted glutathione + H2O = an S-substituted L-cysteinylglycine + L-glutamate [RHEA:59468]
Member: glutathione gamma-glutamate hydrolase (EC 3.4.19.13); gamma-glutamyltransferase (EC 2.3.2.2); leukotriene-C4 hydrolase (EC 3.4.19.14). Genes: N301_16786 (A0A0A0B0U7)
  an S-substituted glutathione + H2O = an S-substituted L-cysteinylglycine + L-glutamate [RHEA:59468]
  an N-terminal (5-L-glutamyl)-[peptide] + an alpha-amino acid = 5-L-glutamyl amino acid + an N-terminal L-alpha-aminoacyl-[peptide] [RHEA:23904]
  glutathione + H2O = L-cysteinylglycine + L-glutamate [RHEA:28807]
  leukotriene C4 + H2O = leukotriene D4 + L-glutamate [RHEA:31563]
  S-[(2E,6E,10E)-geranylgeranyl]-L-glutathione + H2O = S-[(2E,6E,10E)-geranylgeranyl]-L-cysteinylglycine + L-glutamate [RHEA:65120]
Member: glutathione gamma-glutamate hydrolase (EC 3.4.19.13); gamma-glutamyltransferase (EC 2.3.2.2). Genes: N301_05408 (A0A0A0ALD3)
  an S-substituted glutathione + H2O = an S-substituted L-cysteinylglycine + L-glutamate [RHEA:59468]
  glutathione + H2O = L-cysteinylglycine + L-glutamate [RHEA:28807]
  an N-terminal (5-L-glutamyl)-[peptide] + an alpha-amino acid = 5-L-glutamyl amino acid + an N-terminal L-alpha-aminoacyl-[peptide] [RHEA:23904]

Pathway: glutathione metabolism (sulfur metabolism) in Charadrius vociferus.
